NYAP2: predicted functional interactions
Reactome functional interaction network. Organism: Homo sapiens.

NYAP2 has a predicted functional interaction (classifier score) with NCKAP1 (0.91), PIK3R1 (0.91).